Haecon_GEMv07 (haecon-GEM): Amino sugar and nucleotide sugar metabolism
Organism: Haemonchus contortus
27 reactions and 17 genes.

- 2 chitin-component + H2O → chitobiose in the extracellular. MAR03986, encoded by V3C99_017758. PMID 17267599.
- chitobiose + H2O → 2 N-acetylglucosamine in the lysosome. chitobiose N-acetylglucosaminohydrolase, encoded by V3C99_002335 or V3C99_014236 or V3C99_014237 or V3C99_016309. PMID 10481922, 2423070, 6219664, 758959.
- H+ + UDP-glucuronate → CO2 + UDP-xylose in the endoplasmic reticulum. UDP-D-glucuronate carboxy-lyase (UDP-D-xylose-forming), encoded by V3C99_006636. PMID 11877387.
- ATP + glucosamine → ADP + glucosamine-6-phosphate + H+ in the cytosol. ATP:D-glucosamine 6-phosphotransferase, encoded by V3C99_005245. PMID 16906315, 7061426, 7150652, 8717435.
- glucosamine-6-phosphate + H2O → fructose-6-phosphate + H+ + NH3 in the cytosol. D-glucosamine-6-phosphate aminohydrolase (ketol isomerizing), encoded by V3C99_001028. PMID 10481053, 12965206, 14484386, 7577655.
- fructose-6-phosphate + glutamine → glucosamine-6-phosphate + glutamate in the cytosol. L-glutamine:D-fructose-6-phosphate isomerase (deaminating), encoded by V3C99_009819. PMID 10806197, 1247594.
- acetyl-CoA + glucosamine-6-phosphate → CoA + H+ + N-acetylglucosamine-6-phosphate in the cytosol. acetyl-CoA:D-glucosamine-6-phosphate N-acetyltransferase, encoded by V3C99_013206 or V3C99_013207. PMID 10777580, 13428743, 2390284.
- H2O + N-acetylglucosamine-6-phosphate → acetate + glucosamine-6-phosphate in the cytosol. N-Acetyl-D-glucosamine-6-phosphate amidohydrolase, encoded by V3C99_003090.
- N-acetylglucosamine-6-phosphate → N-acetylglucosamine-1-phosphate in the cytosol. MAR04631, encoded by V3C99_008305. PMID 11004509, 1149741.
- H+ + N-acetylglucosamine-1-phosphate + UTP → PPi + UDP-N-acetylglucosamine in the cytosol. MAR04158, encoded by V3C99_008668. PMID 6303311.
- UDP-N-acetyl-D-galactosamine ⇌ UDP-N-acetylglucosamine in the cytosol. UDP-N-acetyl-D-glucosamine 4-epimerase, encoded by V3C99_004030. PMID 11841944, 2820646, 656081.
- H+ + N-acetylneuraminate + NADH + O2 → H2O + NAD+ + neungc in the cytosol. N-acetylneuraminate,ferrocytochrome-b5:oxygen oxidoreductase (N-acetyl-hydroxylating), no gene assigned. PMID 11522391, 12192086.
- CMP-neuNGc + H2O + NAD+ → CMP-N-acetylneuraminate + H+ + NADH + O2 in the cytosol. CMP-N-acetylneuraminate,ferrocytochrome-b5:oxygen oxidoreductase (N-acetyl-hydroxylating), no gene assigned. PMID 11211935, 2249689, 8112313.
- CMP-neuNGc + H2O + NADP+ → CMP-N-acetylneuraminate + H+ + NADPH + O2 in the cytosol. MAR04534, no gene assigned. PMID 10052592, 1964451, 2249689.
- dTTP + glucose-1-phosphate + H+ → dTDP-glucose + PPi in the cytosol. dTTP:alpha-D-glucose-1-phosphate thymidylyltransferase, no gene assigned.
- dTDP-glucose → 4,6-dideoxy-4-oxo-dTDP-D-glucose + H2O in the cytosol. dTDPglucose 4,6-hydro-lyase, encoded by V3C99_019004.
- 4,6-dideoxy-4-oxo-dTDP-D-glucose → dTDP-4-dehydro-6-deoxy-L-mannose in the cytosol. dTDP-4-dehydro-6-deoxy-alpha-D-glucose 3,5-epimerase, no gene assigned.
- dTDP-4-dehydro-6-deoxy-L-mannose + H+ + NADPH → dTDP-6-deoxy-L-mannose + NADP+ in the cytosol. dTDP-beta-L-rhamnose:NADP+ 4-oxidoreductase, no gene assigned.
- dTDP-galactose ⇌ dTDP-glucose in the cytosol. dTDPglucose 4-epimerase, encoded by V3C99_004030.
- ATP + N-acetylgalactosamine → ADP + H+ + N-acetylgalactosamine-1-phosphate in the cytosol. MAR08366, no gene assigned.
- H+ + N-acetylgalactosamine-1-phosphate + UTP → PPi + UDP-N-acetyl-D-galactosamine in the cytosol. UTP:N-acetyl-alpha-D-galactosamine-1-phosphate uridylyltransferase, no gene assigned.
- ITP + N-acetylgalactosamine → H+ + IDP + N-acetylgalactosamine-1-phosphate in the cytosol. MAR08367, no gene assigned.
- 3-deoxy-D-glycero-D-galacto-2-nonulosonic acid-9-phosphate + H2O → 3-deoxy-D-glycero-D-galacto-2-nonulosonic acid + Pi in the cytosol. MAR08372, no gene assigned.
- chitin-component + H2O → N-acetylglucosamine in the cytosol. chitobiose N-acetylglucosaminohydrolase, encoded by V3C99_017758.
- ATP + N-acetylglucosamine → ADP + H+ + N-acetylglucosamine-6-phosphate in the cytosol. ATP:N-acetyl-D-glucosamine 6-phosphotransferase, encoded by V3C99_012448. PMID 10824116, 9523722.
- chitin-component + H2O → N-acetylglucosamine in the extracellular. chitobiose N-acetylglucosaminohydrolase, encoded by V3C99_017758.
- H+ + UDP-glucuronate → CO2 + UDP-xylose in the Golgi apparatus. UDP-D-glucuronate carboxy-lyase (UDP-D-xylose-forming), encoded by V3C99_006636.